Pantothenate and CoA biosynthesis - Geobacillus genomosp. 3
KEGG pathway gjf00770
Organism: Geobacillus genomosp. 3 (Prokaryotes > Bacteria > Bacilli > Geobacillus)
Derived from the reference map by orthology, which does not show that the pathway is active here.
Class: Metabolism > Metabolism of cofactors and vitamins

Pantothenate biosynthesis, valine/L-aspartate => pantothenate (module M00119, complete in this genome):
1) L-Valine <=> 3-Methyl-2-oxobutanoic acid. L-Valine + 2-Oxoglutarate <=> 3-Methyl-2-oxobutanoic acid + L-Glutamate (R01214, EC 2.6.1.42). Catalysed by branched-chain amino acid aminotransferase: M493_13795.
2) 3-Methyl-2-oxobutanoic acid => 2-Dehydropantoate. 5,10-Methylenetetrahydrofolate + 3-Methyl-2-oxobutanoic acid + H2O <=> Tetrahydrofolate + 2-Dehydropantoate (R01226, EC 2.1.2.11). Catalysed by 3-methyl-2-oxobutanoate hydroxymethyltransferase: panB (M493_11215).
3) 2-Dehydropantoate <=> (R)-Pantoate. (R)-Pantoate + NADP+ <=> 2-Dehydropantoate + NADPH + H+ (R02472, EC 1.1.1.169). Catalysed by 2-dehydropantoate 2-reductase: M493_03195, M493_05630.
4) New starting compound: L-Aspartate => beta-Alanine. L-Aspartate <=> beta-Alanine + CO2 (R00489, EC 4.1.1.11). Catalysed by aspartate 1-decarboxylase: M493_11205.
5) (R)-Pantoate + beta-Alanine => Pantothenate. ATP + (R)-Pantoate + beta-Alanine <=> AMP + Diphosphate + Pantothenate (R02473, EC 6.3.2.1). Catalysed by pantoate--beta-alanine ligase: M493_11210.

Coenzyme A biosynthesis, pantothenate => CoA (module M00120, complete in this genome):
1) Pantothenate => D-4'-Phosphopantothenate. ATP + Pantothenate <=> ADP + D-4'-Phosphopantothenate (R03018, EC 2.7.1.33). Catalysed by type III pantothenate kinase: M493_00590.
2) D-4'-Phosphopantothenate => (R)-4'-Phosphopantothenoyl-L-cysteine. CTP + D-4'-Phosphopantothenate + L-Cysteine <=> CMP + Diphosphate + (R)-4'-Phosphopantothenoyl-L-cysteine (R04231, EC 6.3.2.5). Catalysed by phosphopantothenoylcysteine decarboxylase / phosphopantothenate---cysteine ligase: M493_05935.
3) (R)-4'-Phosphopantothenoyl-L-cysteine => Pantetheine 4'-phosphate. (R)-4'-Phosphopantothenoyl-L-cysteine <=> Pantetheine 4'-phosphate + CO2 (R03269, EC 4.1.1.36). Catalysed by phosphopantothenoylcysteine decarboxylase / phosphopantothenate---cysteine ligase: M493_05935.
4) Pantetheine 4'-phosphate <=> Dephospho-CoA. ATP + Pantetheine 4'-phosphate <=> Diphosphate + Dephospho-CoA (R03035, EC 2.7.7.3). Catalysed by pantetheine-phosphate adenylyltransferase: M493_05585.
5) Dephospho-CoA => CoA. ATP + Dephospho-CoA <=> ADP + CoA (R00130, EC 2.7.1.24). Catalysed by dephospho-CoA kinase: M493_14150.

Further reactions:
- 3-Aminopropanal => beta-Alanine. 3-Aminopropanal + NAD+ + H2O <=> beta-Alanine + NADH + H+ (R00904, EC 1.2.1.3). Catalysed by aldehyde dehydrogenase (NAD+): M493_09120, M493_10435.
- CoA + Apo-[acyl-carrier protein] => Acyl-carrier protein + Adenosine 3',5'-bisphosphate. CoA + Apo-[acyl-carrier protein] <=> Adenosine 3',5'-bisphosphate + Acyl-carrier protein (R01625, EC 2.7.8.7). Catalysed by holo-[acyl-carrier protein] synthase: M493_01410.
- Pyruvate => (S)-2-Acetolactate. (S)-2-Acetolactate + CO2 <=> 2 Pyruvate (R00226, EC 2.2.1.6). Catalysed by acetolactate synthase I/II/III large subunit: M493_02205, M493_03955, M493_13785; acetolactate synthase I/III small subunit: M493_13780.
- (S)-2-Acetolactate => (R)-2,3-Dihydroxy-3-methylbutanoate. (R)-2,3-Dihydroxy-3-methylbutanoate + NADP+ <=> (S)-2-Acetolactate + NADPH + H+ (R04439, EC 1.1.1.86). Catalysed by ketol-acid reductoisomerase: M493_13775.
- (R)-2,3-Dihydroxy-3-methylbutanoate => 3-Methyl-2-oxobutanoic acid. (R)-2,3-Dihydroxy-3-methylbutanoate <=> 3-Methyl-2-oxobutanoic acid + H2O (R04441, EC 4.2.1.9). Catalysed by dihydroxy-acid dehydratase: M493_09700, M493_10135, M493_10485.
- 3-Ureidopropionate => beta-Alanine. 3-Ureidopropionate + H2O <=> beta-Alanine + CO2 + Ammonia (R00905, EC 3.5.1.6). Catalysed by beta-ureidopropionase / N-carbamoyl-L-amino-acid hydrolase: M493_16935.
- Pantetheine => Pantetheine 4'-phosphate. ATP + Pantetheine <=> ADP + Pantetheine 4'-phosphate (R02971, EC 2.7.1.33). Catalysed by type III pantothenate kinase: M493_00590.
- N-((R)-Pantothenoyl)-L-cysteine => (R)-4'-Phosphopantothenoyl-L-cysteine. ATP + N-((R)-Pantothenoyl)-L-cysteine <=> ADP + (R)-4'-Phosphopantothenoyl-L-cysteine (R04391, EC 2.7.1.33). Catalysed by type III pantothenate kinase: M493_00590.

Compounds on the reference map, across all species:
CoA; Pyruvate; L-Aspartate; Adenosine 3',5'-bisphosphate; L-Cysteine; beta-Alanine; Uracil; 3-Methyl-2-oxobutanoic acid; L-Valine; Acyl-carrier protein; 5,6-Dihydrouracil; (R)-Pantoate; Spermine; Pantetheine; Pantothenate; Dephospho-CoA; 2-Dehydropantoate; (R)-4-Dehydropantoate; (R)-3,3-Dimethylmalate; Pantetheine 4'-phosphate; 3-Ureidopropionate; D-4'-Phosphopantothenate; Apo-[acyl-carrier protein]; N-((R)-Pantothenoyl)-L-cysteine; (R)-2,3-Dihydroxy-3-methylbutanoate; (R)-4'-Phosphopantothenoyl-L-cysteine; 3-Aminopropanal; Pantothenol; (S)-2-Acetolactate; (R)-4-Phosphopantoate

Modules complete in this genome:
- Valine/isoleucine biosynthesis, pyruvate => valine / 2-oxobutanoate => isoleucine (M00019)
- Pantothenate biosynthesis, valine/L-aspartate => pantothenate (M00119)
- Coenzyme A biosynthesis, pantothenate => CoA (M00120)

Related pathways:
- Glycolysis / Gluconeogenesis; Pyrimidine metabolism; Alanine, aspartate and glutamate metabolism; Cysteine and methionine metabolism; Arginine and proline metabolism; beta-Alanine metabolism; Propanoate metabolism
